Organism: Streptomyces afghaniensis 772. Proteins placed by automatic annotation (unreviewed entries).

Other members. Genes: STAFG_6659 (S4MA65), STAFG_5687 (S4MCK2), STAFG_4405 (S4NJF7)

Pathway: mycobactin biosynthesis (siderophore biosynthesis) in Streptomyces afghaniensis 772.
